L-arabinan degradation in Aureobasidium pullulans EXF-150

Class: Glycan metabolism. Proteins placed by automatic annotation (unreviewed entries).

Other members. Genes: M438DRAFT_389303 (A0A074X0C7), M438DRAFT_358477 (A0A074X5T1), M438DRAFT_406104 (A0A074XK11), M438DRAFT_277100 (A0A074XLB1), M438DRAFT_371869 (A0A074XPF9), M438DRAFT_262811 (A0A074XW41), M438DRAFT_365593 (A0A074YA58), M438DRAFT_316091 (A0A074YGH1)
